MapMan bin: Multi-process regulation > circadian clock system > regulatory protein *(TIC)
Species: Solanum tuberosum
Database: MapMan bin assignment (Mercator4 v7, UniTato)
Identifier: 27.1.5
Parent bin: Multi-process regulation > circadian clock system

Genes assigned to this bin (1):
- Soltu.DM.09G024160
